RNF125: predicted functional interactions
Reactome functional interaction network. Organism: Homo sapiens.

- RNF125 has a predicted functional interaction (classifier score) with CHFR (0.90), NLRP3 (0.91), UBE2L6 (0.94).